Lipoprotein biosynthesis (diacylglyceryl transfer) in Oceanobacillus arenosus

Class: Protein modification. Proteins placed by automatic annotation (unreviewed entries).

Member: phosphatidylglycerol--prolipoprotein diacylglyceryl transferase (EC 2.5.1.145). Genes: lgt (CWR48_15975, A0A3D8PLK4)
  L-cysteinyl-[prolipoprotein] + a 1,2-diacyl-sn-glycero-3-phospho-(1'-sn-glycerol) = an S-1,2-diacyl-sn-glyceryl-L-cysteinyl-[prolipoprotein] + sn-glycerol 1-phosphate + H(+) [RHEA:56712]
